A KEGG organism pathway
Organism: Streptomyces rubrolavendulae (Prokaryotes > Bacteria > Actinomycetota > Streptomyces)
Derived from the reference map by orthology, which does not show that the pathway is active here.

Genes:
* A4G23_03928: Putative DNA ligase-like protein [K01971; EC 6.5.1.1]
* ykoV (A4G23_03929): putative DNA repair protein YkoV [K10979]

Name of this pathway: Non-homologous end-joining - Streptomyces rubrolavendulae
KEGG pathway srn03450
Class: Genetic Information Processing > Replication and repair

Nonhomologous end joining (NHEJ) eliminates DNA double-strand breaks (DSBs) by direct ligation. NHEJ involves binding of the KU heterodimer to double-stranded DNA ends, recruitment of DNA-PKcs (MRX complex in yeast), processing of ends, and recruitment of the DNA ligase IV (LIG4)-XRCC4 complex, which brings about ligation. A recent study shows that bacteria accomplish NHEJ using just two proteins (Ku and DNA ligase), whereas eukaryotes require many factors. NHEJ repairs DSBs at all stages of the cell cycle, bringing about the ligation of two DNA DSBs without the need for sequence homology, and so is error-prone.
